# Tryptophan metabolism - Alcanivorax sp. ALC70
KEGG pathway alca00380
Organism: Alcanivorax sp. ALC70 (Prokaryotes > Bacteria > other Gammaproteobacteria > Alcanivorax)
The steps and any description are KEGG's general ones. This genome's genes are matched to them by orthology.
Class: Metabolism > Amino acid metabolism

[Reactions]
3-Hydroxyanthranilate => Cinnavalininate. 2 3-Hydroxyanthranilate + 4 Oxygen <=> Cinnavalininate + 2 Superoxide + 2 Hydrogen peroxide + 2 H+ (R02670, EC 1.11.1.21, 1.11.1.6). Catalysed by catalase: katE_2 (ASALC70_00321), katA (ASALC70_02506); catalase-peroxidase: katG (ASALC70_02037).
(Indol-3-yl)acetamide => Indole-3-acetate. (Indol-3-yl)acetamide + H2O <=> Indole-3-acetate + Ammonia (R03096, EC 3.5.1.4). Catalysed by amidase: gatA_2 (ASALC70_01611), aam_2 (ASALC70_01998), gatA_4 (ASALC70_02335), amiC_3 (ASALC70_02514), nylA (ASALC70_02721).
3-Indoleacetonitrile => Indole-3-acetate. 3-Indoleacetonitrile + 2 H2O <=> Indole-3-acetate + Ammonia (R03093, EC 3.5.5.1). Catalysed by nitrilase: nitA (ASALC70_00429).
2-Oxoadipate => Glutaryl-CoA. 2-Oxoadipate + CoA + NAD+ <=> Glutaryl-CoA + CO2 + NADH + H+ (R01933, EC 1.2.1.-). Catalysed by dihydrolipoyl dehydrogenase: lpd_2 (ASALC70_04281); 2-oxoglutarate dehydrogenase E2 component (dihydrolipoamide succinyltransferase): sucB (ASALC70_04279).
Glutaryl-CoA => Crotonoyl-CoA. Glutaryl-CoA + Electron-transferring flavoprotein <=> Crotonoyl-CoA + Reduced electron-transferring flavoprotein + CO2 (R02488, EC 1.3.8.6). Catalysed by glutaryl-CoA dehydrogenase: mmgC_3 (ASALC70_01959).
Crotonoyl-CoA => (S)-3-Hydroxybutanoyl-CoA. (S)-3-Hydroxybutanoyl-CoA <=> Crotonoyl-CoA + H2O (R03026, EC 4.2.1.17). Catalysed by 3-hydroxyacyl-CoA dehydrogenase / enoyl-CoA hydratase / 3-hydroxybutyryl-CoA epimerase: fadJ (ASALC70_00435); 3-hydroxyacyl-CoA dehydrogenase / enoyl-CoA hydratase / 3-hydroxybutyryl-CoA epimerase / enoyl-CoA isomerase: fadB_2 (ASALC70_03795).
(S)-3-Hydroxybutanoyl-CoA => Acetoacetyl-CoA. (S)-3-Hydroxybutanoyl-CoA + NAD+ <=> Acetoacetyl-CoA + NADH + H+ (R01975, EC 1.1.1.35). Catalysed by 3-hydroxyacyl-CoA dehydrogenase / enoyl-CoA hydratase / 3-hydroxybutyryl-CoA epimerase: fadJ; 3-hydroxyacyl-CoA dehydrogenase / enoyl-CoA hydratase / 3-hydroxybutyryl-CoA epimerase / enoyl-CoA isomerase: fadB_2.
Acetoacetyl-CoA => Acetyl-CoA. 2 Acetyl-CoA <=> CoA + Acetoacetyl-CoA (R00238, EC 2.3.1.16, 2.3.1.9). Catalysed by acetyl-CoA C-acetyltransferase: fadI_1 (ASALC70_03710), fadA_4 (ASALC70_03922), fadA_1 (ASALC70_00436), thlA_1 (ASALC70_00689), thlA_2 (ASALC70_01011), ASALC70_01320, ASALC70_01887, fadA_2 (ASALC70_02905).
